Pathway: Nicotinate and nicotinamide metabolism - Siniperca chuatsi (mandarin fish)
KEGG pathway schu00760
Organism: Siniperca chuatsi (mandarin fish) (Eukaryotes > Animals > Fishes > other Teleostei)
Genes are placed on KEGG's reference pathway by orthology. The organism may not use every step.
Class: Metabolism > Metabolism of cofactors and vitamins

[NAD biosynthesis, aspartate => quinolinate => NAD (module M00115, partly present)]
1. L-Aspartate => Iminoaspartate. Reaction R00481 or R07410 or R07407. No gene is listed for this step.
2. Iminoaspartate => Quinolinate. Reaction R04292. No gene is listed for this step.
3. Quinolinate => Nicotinate D-ribonucleotide. Nicotinate D-ribonucleotide + Diphosphate + CO2 <=> Quinolinate + 5-Phospho-alpha-D-ribose 1-diphosphate (R03348, EC 2.4.2.19). Catalysed by nicotinate-nucleotide pyrophosphorylase (carboxylating): 122872833.
4. Nicotinate D-ribonucleotide <=> Deamino-NAD+. ATP + Nicotinate D-ribonucleotide <=> Diphosphate + Deamino-NAD+ (R03005, EC 2.7.7.1, 2.7.7.18). Catalysed by nicotinamide mononucleotide adenylyltransferase: 122883773, 122886689.
5. Deamino-NAD+ => NAD+. ATP + Deamino-NAD+ + L-Glutamine + H2O <=> AMP + Diphosphate + NAD+ + L-Glutamate (R00257, EC 6.3.5.1). Catalysed by NAD+ synthase (glutamine-hydrolysing): nadsyn1 (122873500).

[Further reactions]
Nicotinate D-ribonucleotide <=> Nicotinate. Nicotinate D-ribonucleotide + Diphosphate + ADP + Orthophosphate <=> Nicotinate + 5-Phospho-alpha-D-ribose 1-diphosphate + ATP + H2O + H+ (R01724, EC 6.3.4.21). Catalysed by nicotinate phosphoribosyltransferase: naprt (122878069).
Nicotinate D-ribonucleotide => Nicotinate D-ribonucleoside. Nicotinate D-ribonucleotide + H2O <=> Nicotinate D-ribonucleoside + Orthophosphate (R03346, EC 3.1.3.5). Catalysed by 5'-nucleotidase: 122861402, nt5e (122863558).
Nicotinate D-ribonucleoside <=> Nicotinate. Nicotinate D-ribonucleoside + Orthophosphate <=> Nicotinate + alpha-D-Ribose 1-phosphate + H+ (R02295, EC 2.4.2.1). Catalysed by purine-nucleoside phosphorylase: pnp4a (122864559), pnp5a (122869722), pnp6 (122874924), pnp5b (122887496).
Nicotinate D-ribonucleoside => Nicotinate D-ribonucleotide. Nicotinate D-ribonucleotide + ADP <=> Nicotinate D-ribonucleoside + ATP (R03347, EC 2.7.1.173). Catalysed by nicotinamide/nicotinate riboside kinase: mibp2 (122869551), nmrk1 (122876920), mibp (122877250), 122886746.
Deamino-NAD+ => Nicotinate D-ribonucleotide. Deamino-NAD+ + H2O <=> AMP + Nicotinate D-ribonucleotide (R03004, EC 3.6.1.22, 3.6.1.9). Catalysed by ectonucleotide pyrophosphatase/phosphodiesterase family member 1/3: enpp1 (122863482), 122864476; NAD+ diphosphatase: nudt13 (122868175), nudt12 (122876050).
NAD+ => Nicotinamide. NAD+ + H2O <=> Nicotinamide + ADP-ribose (R00102, EC 3.2.2.6). Catalysed by ADP-ribosyl cyclase 1: 122866627, 122866628, 122866631; NAD(+) hydrolase SARM1: sarm1 (122879426).
1-Methylnicotinamide => N1-Methyl-4-pyridone-5-carboxamide. 1-Methylnicotinamide + Oxygen + H2O <=> N1-Methyl-4-pyridone-5-carboxamide + Hydrogen peroxide + H+ (R04085, EC 1.2.3.1). Catalysed by aldehyde oxidase: aox6 (122872407).
1-Methylnicotinamide => N1-Methyl-2-pyridone-5-carboxamide. 1-Methylnicotinamide + Oxygen + H2O <=> N1-Methyl-2-pyridone-5-carboxamide + Hydrogen peroxide + H+ (R08408, EC 1.2.3.1). Catalysed by aldehyde oxidase: aox6.
NAD+ => Nicotinamide D-ribonucleotide. NAD+ + H2O <=> AMP + Nicotinamide D-ribonucleotide (R00103, EC 3.6.1.22, 3.6.1.9). Catalysed by ectonucleotide pyrophosphatase/phosphodiesterase family member 1/3: enpp1, 122864476; NAD+ diphosphatase: nudt13, nudt12.
Nicotinamide D-ribonucleotide <=> NAD+. ATP + Nicotinamide D-ribonucleotide <=> Diphosphate + NAD+ (R00137, EC 2.7.7.1, 2.7.7.18). Catalysed by nicotinamide mononucleotide adenylyltransferase: 122883773, 122886689.
NAD+ => NADP+. ATP + NAD+ <=> ADP + NADP+ (R00104, EC 2.7.1.23). Catalysed by NAD+ kinase: nadk2 (122865523), nadka (122883426), nadkb (122887614).
NADP+ => Nicotinamide. NADP+ + Nicotinate <=> Nicotinamide + Nicotinic acid adenine dinucleotide phosphate (R00119, EC 2.4.99.20). Catalysed by ADP-ribosyl cyclase 1: 122866627, 122866628, 122866631.
NAD+ => Nicotinamide. NAD+ + Histone N6-acetyl-L-lysine + H2O <=> Nicotinamide + Histone-L-lysine + O-Acetyl-ADP-ribose + H+ (R10633, EC 2.3.1.286). Catalysed by NAD-dependent protein deacetylase sirtuin 1: sirt1 (122884868); NAD-dependent protein deacetylase sirtuin 2: sirt2 (122878488); NAD-dependent protein deacetylase sirtuin 3: si:dkey-103i16.6 (122875128), sirt3 (122877377); NAD-dependent protein deacetylase/lipoamidase sirtuin 4: sirt4 (122864919); NAD-dependent protein deacetylase sirtuin 5: 122878343, 122887419; NAD-dependent protein deacetylase sirtuin 6: sirt6 (122886301); NAD-dependent protein deacetylase sirtuin 7: sirt7 (122873960).
NAD+ => Nicotinamide. NAD+ + Protein N6-acetyl-L-lysine + H2O <=> Nicotinamide + Protein lysine + O-Acetyl-ADP-ribose + H+ (R10634, EC 2.3.1.286). Catalysed by NAD-dependent protein deacetylase sirtuin 1: sirt1; NAD-dependent protein deacetylase sirtuin 2: sirt2; NAD-dependent protein deacetylase sirtuin 3: si:dkey-103i16.6, sirt3; NAD-dependent protein deacetylase/lipoamidase sirtuin 4: sirt4; NAD-dependent protein deacetylase sirtuin 5: 122878343, 122887419; NAD-dependent protein deacetylase sirtuin 6: sirt6; NAD-dependent protein deacetylase sirtuin 7: sirt7.
NAD+ <=> NADP+. NADPH + NAD+ + H+ <=> NADP+ + NADH + H+ (R13176, EC 7.1.1.1). Catalysed by proton-translocating NAD(P)+ transhydrogenase: nnt (122866071), 122870126.
Nicotinamide D-ribonucleotide <=> Nicotinamide. Nicotinamide D-ribonucleotide + Diphosphate <=> Nicotinamide + 5-Phospho-alpha-D-ribose 1-diphosphate (R01271, EC 2.4.2.12). Catalysed by nicotinamide phosphoribosyltransferase: nampt1 (122871073), nampt2 (122883610).
Nicotinamide D-ribonucleotide => Nicotinamide-beta-riboside. Nicotinamide D-ribonucleotide + H2O <=> Nicotinamide-beta-riboside + Orthophosphate (R02323, EC 3.1.3.5). Catalysed by 5'-nucleotidase: 122861402, nt5e.
Nicotinamide-beta-riboside <=> Nicotinamide. Nicotinamide-beta-riboside + Orthophosphate <=> Nicotinamide + alpha-D-Ribose 1-phosphate (R02294, EC 2.4.2.1). Catalysed by purine-nucleoside phosphorylase: pnp4a, pnp5a, pnp6, pnp5b.
Nicotinamide-beta-riboside => Nicotinamide D-ribonucleotide. ATP + Nicotinamide-beta-riboside <=> ADP + Nicotinamide D-ribonucleotide (R02324, EC 2.7.1.22). Catalysed by nicotinamide/nicotinate riboside kinase: mibp2, nmrk1, mibp, 122886746.

[Modules complete in this genome]
NAD biosynthesis, tryptophan => quinolinate => NAD (M00912)
